FMN biosynthesis in Megasphaera cerevisiae DSM 20462

Class: Cofactor biosynthesis. Proteins placed by automatic annotation (unreviewed entries).

Sub-pathway: FMN from riboflavin (ATP route)
Step 1 of 1: riboflavin kinase (EC 2.7.1.26); FAD synthase (EC 2.7.7.2). Genes: AB840_08935 (A0A0J6WWR6)
  riboflavin + ATP = FMN + ADP + H(+) [RHEA:14357]
  FMN + ATP + H(+) = FAD + diphosphate [RHEA:17237]
